L-threonine biosynthesis in Alterirhizorhabdus solaris

Class: Amino-acid biosynthesis. Proteins placed by automatic annotation (unreviewed entries).

Sub-pathway: L-threonine from L-aspartate
Step 1 of 5: aspartate kinase (EC 2.7.2.4). Genes: FOY91_10760 (A0A558R432)
  L-aspartate + ATP = 4-phospho-L-aspartate + ADP [RHEA:23776]
Step 2 of 5: aspartate-semialdehyde dehydrogenase (EC 1.2.1.11). Genes: asd (FOY91_15085, A0A558QYN3)
  L-aspartate 4-semialdehyde + phosphate + NADP(+) = 4-phospho-L-aspartate + NADPH + H(+) [RHEA:24284]
Step 4 of 5: homoserine kinase (EC 2.7.1.39). Genes: thrB (FOY91_11410, A0A558R327)
  L-homoserine + ATP = O-phospho-L-homoserine + ADP + H(+) [RHEA:13985]
Step 5 of 5: threonine synthase (EC 4.2.3.1). Genes: FOY91_17185 (A0A558QVZ5)
  O-phospho-L-homoserine + H2O = L-threonine + phosphate [RHEA:10840]

Not placed at a step:
Other members. Genes: FOY91_18935 (A0A558QTP9)
